Vesicle trafficking > endocytic trafficking > ubiquitylated cargo adaptation > ubiquitin adaptor protein (TOL)
Populus trichocarpa, MapMan bin assignment (PLAZA 5.0)

Identifier: 22.4.3.1
Parent bin: Vesicle trafficking > endocytic trafficking > ubiquitylated cargo adaptation

Genes assigned to this bin (13):
- LOC18104195 (TOM1-like protein 1)
- LOC18097766 (TOM1-like protein 5)
- LOC7466434 (TOM1-like protein 3)
- LOC7471966 (TOM1-like protein 2)
- LOC7462937 (TOM1-like protein 9)
- LOC127904822 (TOM1-like protein 5)
- LOC18106351 (TOM1-like protein 6)
- LOC7469188 (TOM1-like protein 3)
- LOC7495708 (TOM1-like protein 9)
- LOC7454349 (TOM1-like protein 2)
- LOC18108295 (TOM1-like protein 1)
- LOC7487353 (TOM1-like protein 6)
- LOC7465904 (TOM1-like protein 5)
